# WHAMM
Organism: Homo sapiens
Evidence: text mining, prediction, high-throughput screens or automatic expansion of pathway diagrams; not curated as such by hand
Identifier: Q8TF30
Protein name: WASP homolog-associated protein with actin, membranes and microtubules

Text-mined or predicted regulation:
FOS (Protein c-Fos) regulates transcription of WHAMM [PAZAR, DoRothEA confidence D; PMID 20139302]
Transcription factors without a cited paper, each regulates transcription of WHAMM: CEBPA, CTCF, E2F4, EGR1, ETS1, MITF [PAZAR, DoRothEA confidence D]; IRF3 [ReMap, DoRothEA confidence D]; SPI1 [ENCODE-proximal]